A KEGG organism pathway
Organism: Edaphobacter albus (Prokaryotes > Bacteria > Acidobacteriota > Edaphobacter)
Genes are placed on KEGG's reference pathway by orthology. The organism may not use every step.

## Reaction sequence 1
1) Ammonia => L-Glutamine. ATP + L-Glutamate + Ammonia <=> ADP + Orthophosphate + L-Glutamine (R00253, EC 6.3.1.2). Catalysed by glutamine synthetase: H7846_03350, H7846_08510.
2) L-Glutamine => Carbamoyl phosphate. 2 ATP + L-Glutamine + HCO3- + H2O <=> 2 ADP + Orthophosphate + L-Glutamate + Carbamoyl phosphate (R00575, EC 6.3.5.5). Catalysed by carbamoyl-phosphate synthase large subunit: carB (H7846_10890); carbamoyl-phosphate synthase small subunit: carA (H7846_10895).
3) Carbamoyl phosphate => L-Citrulline. Carbamoyl phosphate + L-Ornithine <=> Orthophosphate + L-Citrulline (R01398, EC 2.1.3.3). Catalysed by ornithine carbamoyltransferase: argF (H7846_11020).
4) L-Citrulline => N-(L-Arginino)succinate. ATP + L-Citrulline + L-Aspartate <=> AMP + Diphosphate + N-(L-Arginino)succinate (R01954, EC 6.3.4.5). Catalysed by argininosuccinate synthase: argG (H7846_13785).
5) N-(L-Arginino)succinate => L-Arginine. N-(L-Arginino)succinate <=> Fumarate + L-Arginine (R01086, EC 4.3.2.1). Catalysed by argininosuccinate lyase: argH (H7846_11025).
6) L-Arginine => CO2 + Ammonia. L-Arginine + 2 H2O <=> L-Ornithine + CO2 + 2 Ammonia (R13308, EC 3.5.3.27). Catalysed by arginine dihydrolase: H7846_10305, H7846_11500.

## Reaction sequence 2
1) L-Glutamate => N-Acetyl-L-glutamate. Acetyl-CoA + L-Glutamate <=> CoA + N-Acetyl-L-glutamate (R00259, EC 2.3.1.1). Catalysed by amino-acid N-acetyltransferase: H7846_11030; glutamate N-acetyltransferase / amino-acid N-acetyltransferase: argJ (H7846_10575).
2) N-Acetyl-L-glutamate => N-Acetyl-L-glutamate 5-phosphate. ATP + N-Acetyl-L-glutamate <=> ADP + N-Acetyl-L-glutamate 5-phosphate (R02649, EC 2.7.2.8). Catalysed by acetylglutamate kinase: argB (H7846_11010).
3) N-Acetyl-L-glutamate 5-phosphate => N-Acetyl-L-glutamate 5-semialdehyde. N-Acetyl-L-glutamate 5-semialdehyde + Orthophosphate + NADP+ <=> N-Acetyl-L-glutamate 5-phosphate + NADPH + H+ (R03443, EC 1.2.1.38). Catalysed by N-acetyl-gamma-glutamyl-phosphate reductase: argC (H7846_11005).
4) N-Acetyl-L-glutamate 5-semialdehyde => N-Acetylornithine. N-Acetylornithine + 2-Oxoglutarate <=> N-Acetyl-L-glutamate 5-semialdehyde + L-Glutamate (R02283, EC 2.6.1.11). Catalysed by acetylornithine/N-succinyldiaminopimelate aminotransferase: H7846_11015.
5) N-Acetylornithine <=> L-Ornithine. N-Acetylornithine + L-Glutamate <=> L-Ornithine + N-Acetyl-L-glutamate (R02282, EC 2.3.1.35). Catalysed by glutamate N-acetyltransferase / amino-acid N-acetyltransferase: argJ.

## Further reactions
L-Glutamate <=> Ammonia. L-Glutamate + NAD+ + H2O <=> 2-Oxoglutarate + Ammonia + NADH + H+ (R00243, EC 1.4.1.3). Catalysed by glutamate dehydrogenase (NAD(P)+): H7846_16625.
L-Glutamate <=> Ammonia. L-Glutamate + NADP+ + H2O <=> 2-Oxoglutarate + Ammonia + NADPH + H+ (R00248, EC 1.4.1.3, 1.4.1.4). Catalysed by glutamate dehydrogenase (NAD(P)+): H7846_16625; glutamate dehydrogenase (NADP+): gdhA (H7846_10465).
L-Glutamine => Ammonia. L-Glutamine + H2O <=> L-Glutamate + Ammonia (R00256, EC 3.5.1.2, 6.3.5.5). Catalysed by carbamoyl-phosphate synthase large subunit: carB; carbamoyl-phosphate synthase small subunit: carA; phosphoribosylformylglycinamidine synthase subunit PurQ / glutaminase: purQ (H7846_10660).
2-Oxoglutarate => L-Glutamate. L-Aspartate + 2-Oxoglutarate <=> Oxaloacetate + L-Glutamate (R00355, EC 2.6.1.1). Catalysed by aspartate aminotransferase: H7846_04615.

## Other genes on the map
H7846_00480: hypothetical protein [K05826]

This pathway is Arginine biosynthesis - Edaphobacter albus.
KEGG pathway edg00220
Class: Metabolism > Amino acid metabolism

## Modules complete in this genome
Ornithine biosynthesis, glutamate => ornithine (M00028)
Arginine biosynthesis, ornithine => arginine (M00844)
Ornithine-ammonia cycle (M00978)
